KBase model GCF_000015005.1: Starch and sucrose metabolism
Organism: Mycolicibacterium smegmatis MC2 155
12 reactions and 11 genes.
The model file names no subsystems; reactions are grouped by the subsystem or pathway that their identifiers have in BiGG, VMH, KEGG or MetaCyc, so a group may be only a fragment of its pathway.

1. maltose glucohydrolase (rxn00022_c0), EC 3.2.1.20
   H2O + Maltose → 2 D-Glucose  (cytosol)
   Genes: MSMEG_4696

2. Amylomaltase (maltotetraose) (rxn08127_c0), EC 2.4.1.25, 2.4.1.8, 3.2.1.20
   Maltose + Maltotetraose ⇌ D-Glucose + Maltopentaose  (cytosol)
   Genes: MSMEG_3673

3. alpha,alpha-Trehalose:orthophosphate beta-D-glucosyltransferase (rxn01966_c0), EC 2.4.1.64
   Phosphate + TRHL ⇌ D-Glucose + beta-D-Glucose 1-phosphate  (cytosol)
   Genes: MSMEG_1608

4. Maltose:phosphate 1-beta-D-glucosyltransferase (rxn01132_c0), EC 2.4.1.8
   Phosphate + Maltose ⇌ D-Glucose + beta-D-Glucose 1-phosphate  (cytosol)
   Genes: MSMEG_1608

5. Amylomaltase (maltopentaose) (rxn08128_c0), EC 2.4.1.25, 2.4.1.8, 3.2.1.20
   Maltose + Maltopentaose ⇌ D-Glucose + Maltohexaose  (cytosol)
   Genes: MSMEG_3673

6. Amylomaltase (maltotriose) (rxn08126_c0), EC 2.4.1.25, 2.4.1.8, 3.2.1.20
   Maltose + Amylotriose ⇌ D-Glucose + Maltotetraose  (cytosol)
   Genes: MSMEG_3673

7. Maltose alpha-D-glucosylmutase (rxn01134_c0), EC 5.4.99.16
   Maltose ⇌ TRHL  (cytosol)
   Genes: MSMEG_6515

8. ATP:alpha-D-glucose-1-phosphate adenylyltransferase (rxn00695_c0), EC 2.7.7.27
   ATP + Glucose-1-phosphate ⇌ PPi + ADPglucose  (cytosol)
   Genes: MSMEG_5078

9. cellobiose glucohydrolase (rxn00020_c0), EC 3.2.1.21
   H2O + CELB → 2 beta-D-Glucose  (cytosol)
   Genes: MSMEG_5142 and MSMEG_5144 and MSMEG_2556

10. Trehalose-6-phosphate phosphohydrolase (rxn02004_c0), EC 3.1.3.12
   H2O + Trehalose 6-phosphate → Phosphate + TRHL  (cytosol)
   Genes: MSMEG_3954 and MSMEG_6043

11. CTP:alpha-D-glucose-1-phosphate cytidylyltransferase (rxn00702_c0), EC 2.7.7.33
   CTP + Glucose-1-phosphate ⇌ PPi + CDP-glucose  (cytosol)
   Genes: MSMEG_5979

12. cellobiose glucohydrolase (rxn00222_c0), EC 3.2.1.21, 3.2.1.74
   H2O + CELB → 2 D-Glucose  (cytosol)
   Genes: MSMEG_5142 and MSMEG_5144 and MSMEG_2556